Cell cycle organisation > cytokinesis > phragmoplast disassembly > NACK-PQR signalling pathway > microtubule-destabilizing kinesin (NACK)
Sorghum bicolor, MapMan bin assignment (PLAZA 5.0)

Identifier: 13.4.4.1.1
Parent bin: Cell cycle organisation > cytokinesis > phragmoplast disassembly > NACK-PQR signalling pathway

Genes assigned to this bin (1):
- LOC8067915 (kinesin-like protein KIN-7A)
